Organism: Rattus norvegicus

Receptors in cell-cell communication lists:
1. Fzd2 (Frizzled-2): listed by ConnectomeDB2025; inferred from the human pair; PMID 16172602

Ligand: Sfrp1
Protein name: Secreted frizzled-related protein 1 (Fragment)